EMBL GEMs Idiomarina xiamenensis 10 D 4: Histidine metabolism
Organism: Idiomarina xiamenensis 10 D 4
14 reactions and 15 genes.
The model file names no subsystems; reactions are grouped by the subsystem or pathway that their identifiers have in BiGG, VMH, KEGG or MetaCyc, so a group may be only a fragment of its pathway.

1. Allantoate amidinohydrolase  reversible (ALLTAHr), EC 3.5.3.4
   Allantoate + H2O ⇌ (-)-Ureidoglycolate + Urea  (cytosol)
   Genes: WP_008490020.1

2. Phosphoribosylpyrophosphate synthetase (PRPPS), EC 2.7.6.1
   ATP + Alpha-D-Ribose 5-phosphate ⇌ AMP + H+ + 5-Phospho-alpha-D-ribose 1-diphosphate  (cytosol)
   Genes: WP_008489137.1

3. ATP phosphoribosyltransferase (ATPPRT), EC 2.4.2.17
   ATP + 5-Phospho-alpha-D-ribose 1-diphosphate → Diphosphate + 1-(5-Phosphoribosyl)-ATP  (cytosol)
   Genes: WP_040502825.1

4. Phosphoribosyl-ATP pyrophosphatase (PRATPP), EC 3.6.1.31
   H2O + 1-(5-Phosphoribosyl)-ATP → H+ + Diphosphate + 1-(5-Phosphoribosyl)-AMP  (cytosol)
   Genes: WP_008489195.1

5. Phosphoribosyl-AMP cyclohydrolase (PRAMPC), EC 3.5.4.19
   H2O + 1-(5-Phosphoribosyl)-AMP → 1-(5-Phosphoribosyl)-5-[(5-phosphoribosylamino)methylideneamino]imidazole-4-carboxamide  (cytosol)
   Genes: WP_008489195.1

6. 1-(5-phosphoribosyl)-5-[(5-phosphoribosylamino)methylideneamino)imidazole-4-carboxamide isomerase (PRMICI), EC 5.3.1.16
   1-(5-Phosphoribosyl)-5-[(5-phosphoribosylamino)methylideneamino]imidazole-4-carboxamide ⇌ 5-[(5-phospho-1-deoxyribulos-1-ylamino)methylideneamino]-1-(5-phosphoribosyl)imidazole-4-carboxamide  (cytosol)
   Genes: WP_008489193.1

7. Imidazole-glycerol-3-phosphate synthase (IG3PS), EC 4.1.3.-
   L-Glutamine + 5-[(5-phospho-1-deoxyribulos-1-ylamino)methylideneamino]-1-(5-phosphoribosyl)imidazole-4-carboxamide → 5-Amino-1-(5-Phospho-D-ribosyl)imidazole-4-carboxamide + D-erythro-1-(Imidazol-4-yl)glycerol 3-phosphate + L-Glutamate + H+  (cytosol)
   Genes: WP_008489191.1 and WP_008489194.1

8. Imidazoleglycerol-phosphate dehydratase (IGPDH), EC 4.2.1.19
   D-erythro-1-(Imidazol-4-yl)glycerol 3-phosphate → H2O + 3-(Imidazol-4-yl)-2-oxopropyl phosphate  (cytosol)
   Genes: WP_008489190.1

9. Histidinol-phosphate transaminase (HSTPT), EC 2.6.1.9
   L-Glutamate + 3-(Imidazol-4-yl)-2-oxopropyl phosphate → 2-Oxoglutarate + L-Histidinol phosphate  (cytosol)
   Genes: WP_008489188.1

10. Histidinol-phosphatase (HISTP), EC 3.1.3.15
   H2O + L-Histidinol phosphate → L-Histidinol + Phosphate  (cytosol)
   Genes: WP_008489190.1

11. Histidinol dehydrogenase (HISTD), EC 1.1.1.23
   H2O + L-Histidinol + 2 NAD+ → 3 H+ + L-Histidine + 2 NADH  (cytosol)
   Genes: WP_008489187.1

12. Histidase r (HISDr), EC 4.3.1.3
   L-Histidine → Ammonium + Urocanate  (cytosol)
   Genes: WP_008488912.1 or WP_008489536.1

13. Urocanase (URCN), EC 4.2.1.49
   H2O + Urocanate → 4-Imidazolone-5-propanoate  (cytosol)
   Genes: WP_008489535.1

14. Imidazolonepropionase (IZPN), EC 3.5.2.7
   H2O + 4-Imidazolone-5-propanoate → H+ + N-Formimidoyl-L-glutamate  (cytosol)
   Genes: WP_008487198.1 or WP_008489533.1

Genes: WP_008490020.1, WP_040502825.1, WP_008488912.1, WP_008489536.1, WP_008489187.1, WP_008489190.1, WP_008489188.1, WP_008489191.1, WP_008489194.1, WP_008487198.1, WP_008489533.1, WP_008489195.1, WP_008489193.1, WP_008489137.1, WP_008489535.1